# Do016190.1 targets (part 1 of 2)

Organism: Dichanthelium oligosanthes
Source: PlantRegMap
Method: promoter motif matches that lie in conserved elements or pass the FunTFBS conservation filter

Targets with a functional binding site (FunTFBS) (820):
Do023921.1, Do006556.1, Do009453.1, Do009109.1, Do019614.1, Do000417.1, Do017208.1, Do005853.1, Do029259.1, Do001780.1, Do010811.1, Do011899.1, Do025958.1, Do008579.1, Do020352.1, Do008609.1, Do028548.1, Do023083.1, Do012986.1, Do004372.1, Do014356.1, Do020717.1, Do006383.1, Do014119.1, Do016084.1,
Do001113.1, Do001102.1, Do004072.1, Do020418.1, Do012886.1, Do003609.1, Do001317.1, Do008732.1, Do029141.1, Do014065.1, Do001340.1, Do006324.1, Do001020.1, Do014028.1, Do009186.1, Do003293.1, Do009248.1, Do002464.1, Do001454.1, Do001740.1, Do002833.1, Do006781.1, Do010118.1, Do019063.1, Do001347.1,
Do021535.1, Do008527.1, Do022495.1, Do009073.1, Do008842.1, Do011020.1, Do010951.1, Do005633.1, Do002251.1, Do010548.1, Do014198.1, Do001325.1, Do014159.1, Do016635.1, Do002114.1, Do002883.1, Do005173.1, Do009899.1, Do028381.1, Do017700.1, Do014971.1, Do005135.1, Do006831.1, Do003034.1, Do004585.1,
Do025536.1, Do018038.1, Do018506.1, Do020380.1, Do018380.1, Do021090.1, Do022303.1, Do001283.1, Do005726.1, Do016681.1, Do010083.1, Do016082.1, Do030061.1, Do017326.1, Do017878.1, Do006336.1, Do019271.1, Do001316.1, Do007613.1, Do014268.1, Do018440.1, Do002513.1, Do025274.1, Do015509.1, Do018952.1,
Do018008.1, Do014761.1, Do000956.1, Do014826.1, Do008921.1, Do004822.1, Do019686.1, Do028798.1, Do008894.1, Do018991.1, Do028721.1, Do006515.1, Do011341.1, Do013390.1, Do014874.1, Do025839.1, Do006120.1, Do013357.1, Do018488.1, Do003335.1, Do009534.1, Do006517.1, Do016049.1, Do017608.1, Do020829.1,
Do014122.1, Do011278.1, Do027146.1, Do016756.1, Do001930.1, Do003113.1, Do009673.1, Do023271.1, Do014303.1, Do012110.1, Do018163.1, Do018170.1, Do015859.1, Do019860.1, Do017650.1, Do020639.1, Do023641.1, Do021717.1, Do021873.1, Do027407.1, Do016247.1, Do016809.1, Do019468.1, Do025682.1, Do009706.1,
Do001032.1, Do008360.1, Do003807.1, Do018131.1, Do026940.1, Do000112.1, Do021130.1, Do005440.1, Do024775.1, Do021781.1, Do014370.1, Do002199.1, Do008833.1, Do020513.1, Do012553.1, Do025915.1, Do012980.1, Do015311.1, Do011431.1, Do003280.1, Do014825.1, Do010387.1, Do009466.1, Do010828.1, Do014253.1,
Do006537.1, Do003813.1, Do007677.1, Do029195.1, Do015508.1, Do019746.1, Do022086.1, Do026426.1, Do021728.1, Do018473.1, Do001608.1, Do008931.1, Do000169.1, Do021692.1, Do014407.1, Do006048.1, Do001185.1, Do024730.1, Do021409.1, Do005311.1, Do001036.1, Do016580.1, Do015605.1, Do002052.1, Do018173.1,
Do018639.1, Do013344.1, Do016230.1, Do011793.1, Do016826.1, Do027278.1, Do005103.1, Do020786.1, Do005324.1, Do014646.1, Do027071.1, Do005454.1, Do002994.1, Do023087.1, Do023319.1, Do017464.1, Do022169.1, Do014358.1, Do017790.1, Do012415.1, Do029601.1, Do006437.1, Do001040.1, Do019772.1, Do005077.1,
Do023656.1, Do007549.1, Do017571.1, Do000223.1, Do006187.1, Do021226.1, Do020448.1, Do006826.1, Do018057.1, Do018962.1, Do013672.1, Do006799.1, Do006804.1, Do013102.1, Do017657.1, Do000620.1, Do005343.1, Do024180.1, Do018252.1, Do004419.1, Do016716.1, Do001865.1, Do015497.1, Do015125.1, Do003672.1,
Do008903.1, Do008995.1, Do017155.1, Do007175.1, Do000862.1, Do018629.1, Do003543.1, Do000814.1, Do025227.1, Do017651.1, Do004876.1, Do004027.1, Do019964.1, Do021054.1, Do001879.1, Do011387.1, Do005213.1, Do025230.1, Do022915.1, Do002065.1, Do011047.1, Do024236.1, Do000455.1, Do006156.1, Do024720.1,
Do004289.1, Do004400.1, Do004779.1, Do016948.1, Do015026.1, Do007291.1, Do014805.1, Do010916.1, Do019339.1, Do001688.1, Do018542.1, Do023041.1, Do014793.1, Do022045.1, Do006183.1, Do011384.1, Do010643.1, Do009848.1, Do000756.1, Do021436.1, Do023198.1, Do004223.1, Do009424.1, Do004008.1, Do024223.1,
Do002679.1, Do010361.1, Do026032.1, Do010492.1, Do010903.1, Do018024.1, Do022237.1, Do024035.1, Do001082.1, Do013712.1, Do000719.1, Do013106.1, Do016819.1, Do002465.1, Do014308.1, Do007966.1, Do013777.1, Do013920.1, Do015167.1, Do008251.1, Do015250.1, Do006200.1, Do005913.1, Do011577.1, Do021523.1,
Do008933.1, Do003669.1, Do002131.1, Do015678.1, Do023784.1, Do001159.1, Do012845.1, Do025679.1, Do013415.1, Do009625.1, Do005779.1, Do020921.1, Do010305.1, Do016419.1, Do012762.1, Do007751.1, Do021630.1, Do006982.1, Do016969.1, Do016922.1, Do011720.1, Do015874.1, Do022211.1, Do024366.1, Do015839.1,
Do019784.1, Do022102.1, Do008330.1, Do007680.1, Do026157.1, Do000281.1, Do001707.1, Do010612.1, Do018453.1, Do025872.1, Do009713.1, Do003665.1, Do025168.1, Do012998.1, Do020859.1, Do018474.1, Do013485.1, Do026488.1, Do007920.1, Do019376.1, Do016696.1, Do006855.1, Do021458.1, Do025244.1, Do003896.1,
Do016945.1, Do006986.1, Do018475.1, Do023064.1, Do021481.1, Do019949.1, Do009830.1, Do012215.1, Do015782.1, Do015722.1, Do014942.1, Do011874.1, Do018409.1, Do025968.1, Do012727.1, Do025024.1, Do006270.1, Do026962.1, Do006312.1, Do003553.1, Do001971.1, Do006238.1, Do027884.1, Do016935.1, Do002742.1,
Do023032.1, Do013335.1, Do017198.1, Do014142.1, Do011015.1, Do006535.1, Do020762.1, Do015281.1, Do018133.1, Do018603.1, Do000086.1, Do016287.1, Do022876.1, Do015932.1, Do003764.1, Do025166.1, Do001288.1, Do011042.1, Do001008.1, Do007292.1, Do003690.1, Do021340.1, Do024575.1, Do005234.1, Do008997.1,
Do009245.1, Do025713.1, Do011386.1, Do010934.1, Do012829.1, Do002429.1, Do021382.1, Do001265.1, Do024041.1, Do028365.1, Do009039.1, Do011336.1, Do009400.1, Do028577.1, Do018155.1, Do008748.1, Do004217.1, Do017254.1, Do010507.1, Do022221.1, Do026854.1, Do007389.1, Do026135.1, Do024348.1, Do023394.1,
Do014290.1, Do018805.1, Do008337.1, Do008109.1, Do005692.1, Do016258.1, Do020413.1, Do026222.1, Do004195.1, Do005661.1, Do013132.1, Do022535.1, Do008204.1, Do016500.1, Do005211.1, Do020085.1, Do017648.1, Do001195.1, Do009379.1, Do000894.1, Do019071.1, Do002678.1, Do012105.1, Do003630.1, Do000720.1,
Do011703.1, Do013145.1, Do011978.1, Do014955.1, Do016799.1, Do028195.1, Do025706.1, Do004970.1, Do011652.1, Do023191.1, Do011338.1, Do023617.1, Do007561.1, Do002799.1, Do007203.1, Do000632.1, Do008262.1, Do025353.1, Do013655.1, Do015831.1, Do018616.1, Do000251.1, Do006451.1, Do005500.1, Do007767.1,
Do022049.1, Do007577.1, Do023360.1, Do015794.1, Do028700.1, Do000196.1, Do001906.1, Do026443.1, Do000312.1, Do027022.1, Do015282.1, Do004595.1, Do005571.1, Do028647.1, Do005957.1, Do011541.1, Do019366.1, Do029351.1, Do003110.1, Do000679.1, Do020754.1, Do004389.1, Do014994.1, Do027723.1, Do021253.1,
Do008693.1, Do001587.1, Do028227.1, Do025277.1, Do012232.1, Do006658.1, Do004474.1, Do005572.1, Do003626.1, Do001094.1, Do020823.1, Do020950.1, Do011894.1, Do006235.1, Do001121.1, Do027769.1, Do024093.1, Do017632.1, Do015237.1, Do024478.1, Do027248.1, Do024757.1, Do015987.1, Do014704.1, Do021903.1,
Do010859.1, Do013609.1, Do009521.1, Do007433.1, Do015854.1, Do006604.1, Do017948.1, Do023390.1, Do014489.1, Do017519.1, Do003217.1, Do006606.1, Do003886.1, Do024542.1, Do017512.1, Do018971.1, Do010626.1, Do023320.1, Do022977.1, Do011258.1, Do020644.1, Do003060.1, Do017043.1, Do015687.1, Do022363.1,
Do004288.1, Do020937.1, Do003601.1, Do001578.1, Do005992.1, Do010137.1, Do013829.1, Do002116.1, Do023628.1, Do022532.1, Do008049.1, Do001052.1, Do014736.1, Do000025.1, Do008607.1, Do021098.1, Do012864.1, Do006894.1, Do018753.1, Do013994.1, Do019490.1, Do000390.1, Do027456.1, Do014481.1, Do007174.1,
Do016747.1, Do007335.1, Do009938.1, Do015857.1, Do003852.1, Do003276.1, Do027967.1, Do026305.1, Do002063.1, Do001123.1, Do016683.1, Do020373.1, Do004145.1, Do001857.1, Do005952.1, Do017075.1, Do015779.1, Do006923.1, Do020939.1, Do019208.1, Do010975.1, Do014883.1, Do012505.1, Do006921.1, Do027027.1,
Do013086.1, Do007949.1, Do013172.1, Do007485.1, Do008939.1, Do023293.1, Do017372.1, Do020822.1, Do006493.1, Do022444.1, Do002677.1, Do004755.1, Do014814.1, Do013224.1, Do019153.1, Do021182.1, Do016078.1, Do019370.1, Do012514.1, Do016487.1, Do005012.1, Do008381.1, Do008645.1, Do024101.1, Do015991.1,
Do023968.1, Do019680.1, Do010534.1, Do011904.1, Do007860.1, Do000706.1, Do005111.1, Do020178.1, Do028571.1, Do020011.1, Do013470.1, Do004744.1, Do017945.1, Do024256.1, Do005601.1, Do003855.1, Do014943.1, Do012786.1, Do020810.1, Do016009.1, Do015052.1, Do007088.1, Do009081.1, Do017642.1, Do003617.1,
Do002951.1, Do022567.1, Do001445.1, Do018669.1, Do011642.1, Do009992.1, Do001256.1, Do003332.1, Do012188.1, Do018684.1, Do009028.1, Do004747.1, Do012672.1, Do013917.1, Do024948.1, Do016609.1, Do021814.1, Do002314.1, Do005497.1, Do016925.1, Do014581.1, Do015962.1, Do004905.1, Do004972.1, Do011641.1,
Do017125.1, Do021274.1, Do024074.1, Do029596.1, Do012075.1, Do011427.1, Do000752.1, Do006205.1, Do020952.1, Do009647.1, Do027257.1, Do020824.1, Do011339.1, Do005702.1, Do029390.1, Do001079.1, Do013572.1, Do029273.1, Do015386.1, Do011937.1, Do024713.1, Do018658.1, Do019473.1, Do017718.1, Do018923.1,
Do007321.1, Do007340.1, Do025060.1, Do010498.1, Do004965.1, Do016134.1, Do013373.1, Do025835.1, Do006708.1, Do024702.1, Do022442.1, Do013421.1, Do021298.1, Do014057.1, Do009600.1, Do004910.1, Do011239.1, Do009945.1, Do009150.1, Do017400.1, Do002644.1, Do010574.1, Do010241.1, Do005868.1, Do020612.1,
Do017827.1, Do004541.1, Do012389.1, Do004495.1, Do002753.1, Do019337.1, Do007478.1, Do003537.1, Do004573.1, Do020419.1, Do016234.1, Do021721.1, Do029009.1, Do006329.1, Do021559.1, Do024456.1, Do026247.1, Do007002.1, Do005212.1, Do024926.1, Do019455.1, Do006343.1, Do026872.1, Do011322.1, Do023481.1,
Do007693.1, Do009493.1, Do016618.1, Do014025.1, Do011933.1, Do023940.1, Do025910.1, Do019735.1, Do009481.1, Do006116.1, Do006851.1, Do019260.1, Do002993.1, Do016430.1, Do013864.1, Do003535.1, Do007824.1, Do021699.1, Do001563.1, Do022931.1, Do005958.1, Do010941.1, Do011891.1, Do003174.1, Do012711.1,
Do014236.1, Do026899.1, Do028207.1, Do001315.1, Do022531.1, Do024362.1, Do017374.1, Do017059.1, Do004098.1, Do018224.1, Do018779.1, Do024791.1, Do029946.1, Do011337.1, Do003552.1, Do024405.1, Do003211.1, Do018619.1, Do024073.1, Do022737.1

Targets with a motif in a conserved element (3241):
Do000008.1, Do000015.1, Do000020.1, Do000024.1, Do000038.1, Do000044.1, Do000054.1, Do000081.1, Do000088.1, Do000091.1, Do000095.1, Do000097.1, Do000113.1, Do000115.1, Do000118.1, Do000127.1, Do000143.1, Do000153.1, Do000159.1, Do000161.1, Do000176.1, Do000185.1, Do000206.1, Do000217.1, Do000222.1,
Do000226.1, Do000232.1, Do000250.1, Do000253.1, Do000256.1, Do000258.1, Do000266.1, Do000280.1, Do000286.1, Do000291.1, Do000331.1, Do000338.1, Do000347.1, Do000349.1, Do000363.1, Do000373.1, Do000378.1, Do000388.1, Do000389.1, Do000395.1, Do000404.1, Do000422.1, Do000423.1, Do000425.1, Do000434.1,
Do000437.1, Do000446.1, Do000458.1, Do000459.1, Do000461.1, Do000463.1, Do000466.1, Do000467.1, Do000469.1, Do000470.1, Do000472.1, Do000480.1, Do000482.1, Do000487.1, Do000494.1, Do000495.1, Do000511.1, Do000516.1, Do000517.1, Do000524.1, Do000525.1, Do000530.1, Do000545.1, Do000566.1, Do000575.1,
Do000593.1, Do000598.1, Do000603.1, Do000605.1, Do000619.1, Do000621.1, Do000624.1, Do000633.1, Do000643.1, Do000644.1, Do000645.1, Do000649.1, Do000650.1, Do000658.1, Do000664.1, Do000683.1, Do000684.1, Do000694.1, Do000701.1, Do000712.1, Do000721.1, Do000729.1, Do000736.1, Do000739.1, Do000749.1,
Do000753.1, Do000783.1, Do000789.1, Do000801.1, Do000803.1, Do000815.1, Do000834.1, Do000838.1, Do000841.1, Do000843.1, Do000844.1, Do000852.1, Do000853.1, Do000878.1, Do000888.1, Do000895.1, Do000903.1, Do000904.1, Do000912.1, Do000918.1, Do000923.1, Do000924.1, Do000928.1, Do000929.1, Do000936.1,
Do000938.1, Do000955.1, Do000968.1, Do000978.1, Do000980.1, Do001006.1, Do001021.1, Do001023.1, Do001028.1, Do001030.1, Do001034.1, Do001037.1, Do001039.1, Do001043.1, Do001044.1, Do001055.1, Do001058.1, Do001065.1, Do001067.1, Do001078.1, Do001098.1, Do001107.1, Do001109.1, Do001117.1, Do001151.1,
Do001155.1, Do001157.1, Do001161.1, Do001164.1, Do001183.1, Do001189.1, Do001192.1, Do001193.1, Do001204.1, Do001237.1, Do001239.1, Do001240.1, Do001269.1, Do001275.1, Do001281.1, Do001293.1, Do001294.1, Do001309.1, Do001334.1, Do001337.1, Do001350.1, Do001371.1, Do001379.1, Do001385.1, Do001387.1,
Do001416.1, Do001419.1, Do001427.1, Do001428.1, Do001439.1, Do001451.1, Do001455.1, Do001458.1, Do001462.1, Do001463.1, Do001467.1, Do001472.1, Do001480.1, Do001484.1, Do001485.1, Do001496.1, Do001504.1, Do001508.1, Do001509.1, Do001513.1, Do001531.1, Do001542.1, Do001550.1, Do001556.1, Do001564.1,
Do001596.1, Do001610.1, Do001616.1, Do001622.1, Do001623.1, Do001624.1, Do001626.1, Do001631.1, Do001643.1, Do001646.1, Do001648.1, Do001661.1, Do001664.1, Do001670.1, Do001671.1, Do001672.1, Do001675.1, Do001676.1, Do001677.1, Do001683.1, Do001686.1, Do001691.1, Do001696.1, Do001697.1, Do001704.1,
Do001709.1, Do001729.1, Do001731.1, Do001734.1, Do001738.1, Do001743.1, Do001745.1, Do001747.1, Do001751.1, Do001754.1, Do001769.1, Do001776.1, Do001785.1, Do001818.1, Do001822.1, Do001823.1, Do001831.1, Do001836.1, Do001840.1, Do001844.1, Do001848.1, Do001850.1, Do001864.1, Do001866.1, Do001871.1,
Do001872.1, Do001900.1, Do001902.1, Do001909.1, Do001919.1, Do001924.1, Do001925.1, Do001927.1, Do001929.1, Do001933.1, Do001942.1, Do001945.1, Do001950.1, Do001953.1, Do001960.1, Do001964.1, Do001968.1, Do001975.1, Do001991.1, Do002000.1, Do002018.1, Do002030.1, Do002043.1, Do002054.1, Do002058.1,
Do002073.1, Do002078.1, Do002092.1, Do002112.1, Do002124.1, Do002135.1, Do002143.1, Do002145.1, Do002150.1, Do002151.1, Do002157.1, Do002164.1, Do002171.1, Do002181.1, Do002183.1, Do002192.1, Do002201.1, Do002207.1, Do002209.1, Do002212.1, Do002228.1, Do002234.1, Do002241.1, Do002247.1, Do002257.1,
Do002263.1, Do002276.1, Do002289.1, Do002290.1, Do002295.1, Do002315.1, Do002332.1, Do002337.1, Do002342.1, Do002348.1, Do002350.1, Do002370.1, Do002371.1, Do002377.1, Do002381.1, Do002383.1, Do002390.1, Do002396.1, Do002400.1, Do002403.1, Do002406.1, Do002408.1, Do002410.1, Do002419.1, Do002423.1,
Do002424.1, Do002426.1, Do002427.1, Do002428.1, Do002432.1, Do002447.1, Do002450.1, Do002453.1, Do002466.1, Do002477.1, Do002482.1, Do002489.1, Do002491.1, Do002496.1, Do002497.1, Do002502.1, Do002514.1, Do002523.1, Do002526.1, Do002533.1, Do002552.1, Do002555.1, Do002564.1, Do002570.1, Do002571.1,
Do002574.1, Do002585.1, Do002602.1, Do002603.1, Do002612.1, Do002616.1, Do002617.1, Do002623.1, Do002624.1, Do002636.1, Do002637.1, Do002640.1, Do002645.1, Do002664.1, Do002671.1, Do002681.1, Do002684.1, Do002699.1, Do002719.1, Do002722.1, Do002725.1, Do002728.1, Do002733.1, Do002734.1, Do002736.1,
Do002739.1, Do002741.1, Do002751.1, Do002756.1, Do002764.1, Do002768.1, Do002770.1, Do002793.1, Do002802.1, Do002810.1, Do002812.1, Do002818.1, Do002839.1, Do002842.1, Do002845.1, Do002847.1, Do002850.1, Do002861.1, Do002869.1, Do002876.1, Do002877.1, Do002879.1, Do002893.1, Do002908.1, Do002915.1,
Do002919.1, Do002921.1, Do002944.1, Do002947.1, Do002970.1, Do002983.1, Do002984.1, Do002989.1, Do002990.1, Do003032.1, Do003033.1, Do003036.1, Do003037.1, Do003040.1, Do003047.1, Do003057.1, Do003061.1, Do003067.1, Do003073.1, Do003083.1, Do003086.1, Do003087.1, Do003092.1, Do003098.1, Do003114.1,
Do003122.1, Do003127.1, Do003130.1, Do003137.1, Do003150.1, Do003152.1, Do003168.1, Do003172.1, Do003173.1, Do003177.1, Do003184.1, Do003193.1, Do003203.1, Do003214.1, Do003228.1, Do003233.1, Do003238.1, Do003240.1, Do003243.1, Do003255.1, Do003258.1, Do003268.1, Do003271.1, Do003274.1, Do003283.1,
Do003285.1, Do003318.1, Do003320.1, Do003324.1, Do003343.1, Do003357.1, Do003358.1, Do003359.1, Do003364.1, Do003367.1, Do003368.1, Do003369.1, Do003370.1, Do003371.1, Do003379.1, Do003383.1, Do003388.1, Do003394.1, Do003403.1, Do003406.1, Do003425.1, Do003441.1, Do003456.1, Do003459.1, Do003477.1,
Do003485.1, Do003487.1, Do003496.1, Do003500.1, Do003503.1, Do003516.1, Do003525.1, Do003527.1, Do003530.1, Do003538.1, Do003547.1, Do003549.1, Do003559.1, Do003573.1, Do003574.1, Do003575.1, Do003583.1, Do003584.1, Do003604.1, Do003615.1, Do003634.1, Do003656.1, Do003663.1, Do003667.1, Do003689.1,
Do003697.1, Do003705.1, Do003707.1, Do003711.1, Do003716.1, Do003720.1, Do003722.1, Do003724.1, Do003727.1, Do003728.1, Do003731.1, Do003732.1, Do003738.1, Do003743.1, Do003759.1, Do003776.1, Do003780.1, Do003794.1, Do003798.1, Do003800.1, Do003806.1, Do003808.1, Do003815.1, Do003817.1, Do003841.1,
Do003845.1, Do003856.1, Do003867.1, Do003885.1, Do003889.1, Do003893.1, Do003895.1, Do003897.1, Do003900.1, Do003901.1, Do003919.1, Do003920.1, Do003922.1, Do003924.1, Do003930.1, Do003932.1, Do003947.1, Do003954.1, Do003957.1, Do003959.1, Do003962.1, Do003964.1, Do003978.1, Do003986.1, Do003998.1,
Do003999.1, Do004003.1, Do004006.1, Do004010.1, Do004018.1, Do004026.1, Do004036.1, Do004044.1, Do004050.1, Do004054.1, Do004057.1, Do004058.1, Do004087.1, Do004104.1, Do004116.1, Do004129.1, Do004136.1, Do004140.1, Do004154.1, Do004165.1, Do004171.1, Do004181.1, Do004218.1, Do004229.1, Do004246.1,
Do004248.1, Do004254.1, Do004260.1, Do004280.1, Do004306.1, Do004309.1, Do004317.1, Do004320.1, Do004323.1, Do004324.1, Do004347.1, Do004362.1, Do004376.1, Do004377.1, Do004378.1, Do004382.1, Do004387.1, Do004396.1, Do004402.1, Do004406.1, Do004411.1, Do004421.1, Do004429.1, Do004433.1, Do004442.1,
Do004454.1, Do004458.1, Do004478.1, Do004481.1, Do004498.1, Do004506.1, Do004574.1, Do004575.1, Do004620.1, Do004625.1, Do004630.1, Do004644.1, Do004648.1, Do004658.1, Do004661.1, Do004665.1, Do004671.1, Do004714.1, Do004736.1, Do004737.1, Do004739.1, Do004759.1, Do004765.1, Do004770.1, Do004777.1,
Do004778.1, Do004780.1, Do004785.1, Do004791.1, Do004792.1, Do004797.1, Do004800.1, Do004817.1, Do004819.1, Do004829.1, Do004830.1, Do004833.1, Do004837.1, Do004838.1, Do004848.1, Do004851.1, Do004862.1, Do004866.1, Do004894.1, Do004897.1, Do004901.1, Do004902.1, Do004904.1, Do004906.1, Do004907.1,
Do004913.1, Do004928.1, Do004935.1, Do004938.1, Do004942.1, Do004945.1, Do004956.1, Do004963.1, Do004964.1, Do004969.1, Do004993.1, Do005008.1, Do005010.1, Do005016.1, Do005017.1, Do005020.1, Do005022.1, Do005034.1, Do005048.1, Do005062.1, Do005071.1, Do005076.1, Do005090.1, Do005095.1, Do005097.1,
Do005112.1, Do005115.1, Do005118.1, Do005158.1, Do005160.1, Do005200.1, Do005203.1, Do005205.1, Do005227.1, Do005233.1, Do005235.1, Do005261.1, Do005267.1, Do005272.1, Do005275.1, Do005290.1, Do005296.1, Do005304.1, Do005327.1, Do005334.1, Do005345.1, Do005347.1, Do005351.1, Do005362.1, Do005366.1,
Do005390.1, Do005399.1, Do005411.1, Do005412.1, Do005414.1, Do005417.1, Do005421.1, Do005424.1, Do005429.1, Do005432.1, Do005433.1, Do005437.1, Do005439.1, Do005447.1, Do005458.1, Do005460.1, Do005464.1, Do005466.1, Do005471.1, Do005473.1, Do005482.1, Do005486.1, Do005512.1, Do005528.1, Do005531.1,
Do005544.1, Do005546.1, Do005550.1, Do005554.1, Do005556.1, Do005557.1, Do005578.1, Do005584.1, Do005585.1, Do005603.1, Do005605.1, Do005620.1, Do005629.1, Do005632.1, Do005645.1, Do005649.1, Do005662.1, Do005663.1, Do005677.1, Do005680.1, Do005681.1, Do005682.1, Do005684.1, Do005685.1, Do005687.1,
Do005691.1, Do005695.1, Do005705.1, Do005707.1, Do005720.1, Do005721.1, Do005733.1, Do005747.1, Do005748.1, Do005754.1, Do005758.1, Do005768.1, Do005781.1, Do005783.1, Do005791.1, Do005796.1, Do005797.1, Do005798.1, Do005803.1, Do005814.1, Do005819.1, Do005821.1, Do005822.1, Do005834.1, Do005862.1,
Do005866.1, Do005867.1, Do005869.1, Do005888.1, Do005889.1, Do005898.1, Do005902.1, Do005903.1, Do005908.1, Do005912.1, Do005938.1, Do005939.1, Do005940.1, Do005960.1, Do005974.1, Do006011.1, Do006014.1, Do006041.1, Do006042.1, Do006055.1, Do006075.1, Do006079.1, Do006080.1, Do006082.1, Do006088.1,
Do006089.1, Do006096.1, Do006099.1, Do006108.1, Do006118.1, Do006134.1, Do006140.1, Do006141.1, Do006157.1, Do006165.1, Do006173.1, Do006179.1, Do006191.1, Do006193.1, Do006201.1, Do006202.1, Do006209.1, Do006213.1, Do006217.1, Do006221.1, Do006222.1, Do006225.1, Do006226.1, Do006236.1, Do006237.1,
Do006240.1, Do006241.1, Do006267.1, Do006273.1, Do006278.1, Do006279.1, Do006293.1, Do006294.1, Do006295.1, Do006296.1, Do006299.1, Do006304.1, Do006306.1, Do006307.1, Do006316.1, Do006341.1, Do006347.1, Do006353.1, Do006359.1, Do006379.1, Do006382.1, Do006384.1, Do006386.1, Do006411.1, Do006424.1,
Do006438.1, Do006446.1, Do006450.1, Do006456.1, Do006464.1, Do006472.1, Do006496.1, Do006498.1, Do006513.1, Do006518.1, Do006531.1, Do006532.1, Do006534.1, Do006539.1, Do006544.1, Do006546.1, Do006547.1, Do006548.1, Do006550.1, Do006553.1, Do006558.1, Do006562.1, Do006578.1, Do006591.1, Do006598.1,
Do006622.1, Do006626.1, Do006628.1, Do006630.1, Do006631.1, Do006635.1, Do006637.1, Do006639.1, Do006650.1, Do006657.1, Do006666.1, Do006669.1, Do006673.1, Do006679.1, Do006687.1, Do006692.1, Do006717.1, Do006718.1, Do006729.1, Do006734.1, Do006741.1, Do006751.1, Do006755.1, Do006756.1, Do006758.1,
Do006773.1, Do006795.1, Do006807.1, Do006825.1, Do006832.1, Do006839.1, Do006849.1, Do006852.1, Do006868.1, Do006873.1, Do006874.1, Do006875.1, Do006878.1, Do006879.1, Do006896.1, Do006898.1, Do006904.1, Do006908.1, Do006914.1, Do006915.1, Do006930.1, Do006935.1, Do006954.1, Do006956.1, Do006961.1,
Do006988.1, Do006993.1, Do006996.1, Do007004.1, Do007008.1, Do007011.1, Do007027.1, Do007030.1, Do007035.1, Do007036.1, Do007047.1, Do007058.1, Do007059.1, Do007097.1, Do007112.1, Do007114.1, Do007119.1, Do007168.1, Do007190.1, Do007193.1, Do007194.1, Do007196.1, Do007207.1, Do007213.1, Do007216.1,
Do007224.1, Do007229.1, Do007231.1, Do007246.1, Do007250.1, Do007254.1, Do007264.1, Do007290.1, Do007304.1, Do007314.1, Do007331.1, Do007344.1, Do007347.1, Do007391.1, Do007404.1, Do007432.1, Do007465.1, Do007467.1, Do007509.1, Do007513.1, Do007514.1, Do007527.1, Do007530.1, Do007542.1, Do007543.1,
Do007550.1, Do007560.1, Do007563.1, Do007567.1, Do007568.1, Do007576.1, Do007583.1, Do007588.1, Do007596.1, Do007602.1, Do007604.1, Do007612.1, Do007615.1, Do007617.1, Do007623.1, Do007632.1, Do007649.1, Do007652.1, Do007660.1, Do007663.1, Do007667.1, Do007669.1, Do007673.1, Do007688.1, Do007701.1,
Do007710.1, Do007716.1, Do007720.1, Do007726.1, Do007734.1, Do007737.1, Do007749.1, Do007754.1, Do007757.1, Do007758.1, Do007768.1, Do007769.1, Do007777.1, Do007783.1, Do007789.1, Do007798.1, Do007799.1, Do007800.1, Do007808.1, Do007811.1, Do007818.1, Do007827.1, Do007852.1, Do007855.1, Do007866.1,
Do007870.1, Do007872.1, Do007876.1, Do007879.1, Do007883.1, Do007891.1, Do007912.1, Do007927.1, Do007931.1, Do007951.1, Do007954.1, Do007969.1, Do007977.1, Do007992.1, Do008002.1, Do008012.1, Do008017.1, Do008046.1, Do008057.1, Do008058.1, Do008074.1, Do008077.1, Do008091.1, Do008096.1, Do008098.1,
Do008100.1, Do008111.1, Do008131.1, Do008134.1, Do008135.1, Do008159.1, Do008160.1, Do008166.1, Do008169.1, Do008182.1, Do008239.1, Do008243.1, Do008246.1, Do008250.1, Do008268.1, Do008273.1, Do008284.1, Do008285.1, Do008311.1, Do008350.1, Do008354.1, Do008358.1, Do008361.1, Do008367.1, Do008370.1,
Do008375.1, Do008383.1, Do008386.1, Do008387.1, Do008388.1, Do008389.1, Do008390.1, Do008403.1, Do008425.1, Do008433.1, Do008452.1, Do008455.1, Do008459.1, Do008460.1, Do008471.1, Do008492.1, Do008505.1, Do008510.1, Do008513.1, Do008516.1, Do008519.1, Do008524.1, Do008539.1, Do008542.1, Do008544.1,
Do008549.1, Do008558.1, Do008564.1, Do008572.1, Do008574.1, Do008585.1, Do008595.1, Do008600.1, Do008602.1, Do008611.1, Do008621.1, Do008625.1, Do008657.1, Do008665.1, Do008674.1, Do008697.1, Do008700.1, Do008713.1, Do008720.1, Do008730.1, Do008733.1, Do008744.1, Do008766.1, Do008767.1, Do008771.1,
Do008778.1, Do008779.1, Do008780.1, Do008787.1, Do008801.1, Do008802.1, Do008804.1, Do008824.1, Do008834.1, Do008837.1, Do008841.1, Do008860.1, Do008867.1, Do008869.1, Do008874.1, Do008889.1, Do008908.1, Do008923.1, Do008924.1, Do008944.1, Do008946.1, Do008962.1, Do008986.1, Do008988.1, Do008992.1,
Do008994.1, Do009005.1, Do009007.1, Do009012.1, Do009013.1, Do009014.1, Do009022.1, Do009023.1, Do009033.1, Do009037.1, Do009044.1, Do009050.1, Do009065.1, Do009066.1, Do009080.1, Do009094.1, Do009095.1, Do009100.1, Do009105.1, Do009131.1, Do009133.1, Do009140.1, Do009141.1, Do009155.1, Do009163.1,
Do009165.1, Do009191.1, Do009197.1, Do009198.1, Do009199.1, Do009201.1, Do009234.1, Do009244.1, Do009249.1, Do009254.1, Do009256.1, Do009266.1, Do009285.1, Do009304.1, Do009308.1, Do009312.1, Do009316.1, Do009335.1, Do009336.1, Do009340.1, Do009343.1, Do009369.1, Do009382.1, Do009401.1, Do009443.1,
Do009458.1, Do009472.1, Do009477.1, Do009485.1, Do009495.1, Do009497.1, Do009500.1, Do009508.1, Do009518.1, Do009525.1, Do009544.1, Do009545.1, Do009565.1, Do009592.1, Do009594.1, Do009603.1, Do009612.1, Do009628.1, Do009635.1, Do009636.1, Do009640.1, Do009686.1, Do009687.1, Do009689.1, Do009692.1
